Pathway: Retinol metabolism - Garra rufa (doctor fish)
KEGG pathway grf00830
Organism: Garra rufa (doctor fish) (Eukaryotes > Animals > Fishes > Cypriniformes)
Derived from the reference map by orthology, which does not show that the pathway is active here.
Class: Metabolism > Metabolism of cofactors and vitamins

Reactions
beta-Carotene => Retinal. beta-Carotene + Oxygen <=> 2 Retinal (R00032, EC 1.13.11.63). Catalysed by beta-carotene 15,15'-dioxygenase: bco1 (141330885), bco1l (141331810).
Retinal => Retinoate. Retinal + NAD+ + H2O <=> Retinoate + NADH + H+ (R02123, EC 1.2.1.36). Catalysed by retinal dehydrogenase: aldh1a2 (141332032), aldh1a3 (141332276).
Retinoate => all-trans-Retinoyl-beta-glucuronide. Retinoate + UDP-glucuronate <=> all-trans-Retinoyl-beta-glucuronide + UDP (R02902, EC 2.4.1.17). Catalysed by glucuronosyltransferase: ugt5d1 (141299087), ugt5g1 (141331302), 141336216, 141340345, 141340448, ugt5f1 (141345533).
Retinoate => all-trans-18-Hydroxyretinoic acid. Retinoate + [Reduced NADPH---hemoprotein reductase] + Oxygen <=> all-trans-18-Hydroxyretinoic acid + [Oxidized NADPH---hemoprotein reductase] + H2O (R08390, EC 1.14.14.-). Catalysed by cytochrome P450 family 26 subfamily A: cyp26a1 (141298062); cytochrome P450 family 26 subfamily B: cyp26b1 (141331269); cytochrome P450 family 26 subfamily C: cyp26c1 (141295744).
Retinoate => all-trans-4-Hydroxyretinoic acid. Retinoate + [Reduced NADPH---hemoprotein reductase] + Oxygen <=> all-trans-4-Hydroxyretinoic acid + [Oxidized NADPH---hemoprotein reductase] + H2O (R08392, EC 1.14.14.-). Catalysed by cytochrome P450 family 26 subfamily A: cyp26a1; cytochrome P450 family 26 subfamily B: cyp26b1; cytochrome P450 family 26 subfamily C: cyp26c1.
Retinal => Retinoate. Retinal + Oxygen + H2O <=> Retinoate + Hydrogen peroxide (R02125, EC 1.2.3.1). Catalysed by aldehyde oxidase: aox5 (141338045), 141338364, aox6 (141338365).
11-cis-Retinal <=> 11-cis-Retinol. 11-cis-Retinol + NAD+ <=> 11-cis-Retinal + NADH + H+ (R03048, EC 1.1.1.315, 1.1.1.-). Catalysed by 11-cis-retinol dehydrogenase / 3alpha-hydroxysteroid dehydrogenase: rdh5 (141338548); retinol dehydrogenase 10: rdh10a (141300481), rdh10b (141343500).
11-cis-Retinol => 11-cis-Retinyl palmitate. Palmitoyl-CoA + 11-cis-Retinol <=> CoA + 11-cis-Retinyl palmitate (R08381, EC 2.3.1.76). Catalysed by diacylglycerol O-acyltransferase 1: dgat1a (141289613), dgat1b (141342606).
11-cis-Retinal <=> 11-cis-Retinol. 11-cis-Retinol + NADP+ <=> 11-cis-Retinal + NADPH + H+ (R08380, EC 1.1.1.-). Catalysed by retinol dehydrogenase 10: rdh10a, rdh10b.
9-cis-Retinol <=> 9-cis-Retinal. 9-cis-Retinol + NAD+ <=> 9-cis-Retinal + NADH + H+ (R08382, EC 1.1.1.315). Catalysed by 11-cis-retinol dehydrogenase / 3alpha-hydroxysteroid dehydrogenase: rdh5.
9-cis-Retinal => 9-cis-Retinoic acid. 9-cis-Retinal + Oxygen + H2O <=> 9-cis-Retinoic acid + Hydrogen peroxide (R08384, EC 1.2.3.1). Catalysed by aldehyde oxidase: aox5, 141338364, aox6.
9-cis-Retinal => 9-cis-Retinoic acid. 9-cis-Retinal + NAD+ + H2O <=> 9-cis-Retinoic acid + NADH + H+ (R08385, EC 1.2.1.36). Catalysed by retinal dehydrogenase: aldh1a2, aldh1a3.
9-cis-Retinol <=> 9-cis-Retinal. 9-cis-Retinol + NADP+ <=> 9-cis-Retinal + NADPH + H+ (R08383, EC 1.1.1.-). Catalysed by dehydrogenase/reductase SDR family member 4: dhrs4 (141331287).
Retinol <=> Retinal. Retinol + NAD+ <=> Retinal + NADH + H+ (R02124, EC 1.1.1.1, 1.1.1.105). Catalysed by S-(hydroxymethyl)glutathione dehydrogenase / alcohol dehydrogenase: adh8b (141325435); all-trans-retinol dehydrogenase (NAD+): sdr16c5b (141330941), sdr16c5a (141344736), 141348488; dehydrogenase/reductase SDR family member 7C: 141338029.
Retinol => Retinyl ester. Acyl-CoA + Retinol <=> CoA + Retinyl ester (R02366, EC 2.3.1.76). Catalysed by diacylglycerol O-acyltransferase 1: dgat1a, dgat1b.
Retinyl ester => Retinol. Retinyl palmitate + H2O <=> Retinol + Hexadecanoic acid (R02368, EC 3.1.1.-). Catalysed by patatin-like phospholipase domain-containing protein 4: pnpla4 (141336635).
Retinol <=> Retinyl palmitate. Palmitoyl-CoA + Retinol <=> CoA + Retinyl palmitate (R02367, EC 2.3.1.76). Catalysed by diacylglycerol O-acyltransferase 1: dgat1a, dgat1b.
Retinol => all-trans-13,14-Dihydroretinol. all-trans-13,14-Dihydroretinol + Acceptor <=> Retinol + Reduced acceptor (R07163, EC 1.3.99.23). Catalysed by all-trans-retinol 13,14-reductase: 141340187.
Retinol <=> Retinal. Retinol + NADP+ <=> Retinal + NADPH + H+ (R08379, EC 1.1.1.300, 1.1.1.-). Catalysed by short-chain dehydrogenase/reductase 3: dhrs3a (141291266), dhrs3b (141293797); dehydrogenase/reductase SDR family member 4: dhrs4; retinol dehydrogenase 8: rdh8b (141336148); retinol dehydrogenase 10: rdh10a, rdh10b.
Retinol => all-trans-3,4-Didehydroretinol. Retinol + 2 Reduced adrenal ferredoxin + 2 H+ + Oxygen <=> all-trans-3,4-Didehydroretinol + 2 Oxidized adrenal ferredoxin + 2 H2O (R11952, EC 1.14.19.53). Catalysed by all-trans-retinol 3,4-desaturase: cyp27c1 (141346718).
